Organism: Aquicella siphonis. Proteins placed by automatic annotation (unreviewed entries).

Sub-pathway: L-ornithine and urea from L-arginine
Step 1 of 1: arginase (EC 3.5.3.1). Genes: rocF (AQUSIP_13420, A0A5E4PG93)
  L-arginine + H2O = urea + L-ornithine [RHEA:20569]

Pathway: urea cycle (nitrogen metabolism) in Aquicella siphonis.
